Pyridoxal 5'-phosphate salvage in Debaryomyces hansenii CBS767

Class: Cofactor metabolism. Proteins placed by automatic annotation (unreviewed entries).

Other members. Genes: DEHA2F17050g (Q6BL19)
